Nitrotoluene degradation - Shewanella japonica
KEGG pathway sja00633
Organism: Shewanella japonica (Prokaryotes > Bacteria > other Gammaproteobacteria > Shewanella)
Derived from the reference map by orthology, which does not show that the pathway is active here.
Class: Metabolism > Xenobiotics biodegradation and metabolism

## Reactions
  Trinitrotoluene => 4-Hydroxylamino-2,6-dinitrotoluene. Trinitrotoluene + 2 NADPH + 2 H+ <=> 4-Hydroxylamino-2,6-dinitrotoluene + 2 NADP+ + H2O (R08014, EC 1.-.-.-). Catalysed by N-ethylmaleimide reductase: SJ2017_3211, SJ2017_3212, SJ2017_0887, SJ2017_3064.
  Trinitrotoluene => 4-Hydroxylamino-2,6-dinitrotoluene. Trinitrotoluene + 2 NADH + 2 H+ <=> 4-Hydroxylamino-2,6-dinitrotoluene + 2 NAD+ + H2O (R08017, EC 1.-.-.-). Catalysed by N-ethylmaleimide reductase: SJ2017_3211, SJ2017_3212, SJ2017_0887, SJ2017_3064.
  Trinitrotoluene => 2-Hydroxylamino-4,6-dinitrotoluene. Trinitrotoluene + 2 NADH + 2 H+ <=> 2-Hydroxylamino-4,6-dinitrotoluene + 2 NAD+ + H2O (R08042, EC 1.-.-.-). Catalysed by N-ethylmaleimide reductase: SJ2017_3211, SJ2017_3212, SJ2017_0887, SJ2017_3064.
